Organism: Mus musculus
Source: Rat Genome Database disease ontology annotations
Evidence codes: ISO sequence orthology

Genes annotated directly (1):
- Kcna1 (potassium voltage-gated channel, shaker-related subfamily, member 1): ISO from ClinVar

Disease: Myokymia 1
Identifier: DOID:9001302
Parent terms: is a Ataxia
